Organism: Allium sativum
Source: MapMan bin assignment (PLAZA 5.0)

Genes assigned to this bin (2):
- Asa2G04911
- Asa5G03810

MapMan bin: DNA damage response > nucleotide excision repair (NER) > global genome nucleotide excision repair (GG-NER) > multifunctional centrin (CEN1/2)
Identifier: 14.6.1.1
Parent bin: DNA damage response > nucleotide excision repair (NER) > global genome nucleotide excision repair (GG-NER)
